Organism: Pseudooceanicola albus. Proteins placed by automatic annotation (unreviewed entries).

Sub-pathway: S-methyl-5-thio-alpha-D-ribose 1-phosphate from S-methyl-5'-thioadenosine (phosphorylase route)
Step 1 of 1: S-methyl-5'-thioadenosine phosphorylase (EC 2.4.2.28). Genes: mtnP (GR170_05150, A0A6L7G0J7)
  S-methyl-5'-thioadenosine + phosphate = 5-(methylsulfanyl)-alpha-D-ribose 1-phosphate + adenine [RHEA:11852]

Pathway: L-methionine biosynthesis via salvage pathway (amino-acid biosynthesis) in Pseudooceanicola albus.
